L-tryptophan biosynthesis in Celeribacter neptunius

Class: Amino-acid biosynthesis. Proteins placed by automatic annotation (unreviewed entries).

Sub-pathway: L-tryptophan from chorismate
Step 1 of 5: anthranilate synthase (EC 4.1.3.27). Genes: trpE (SAMN04487991_1222, A0A1I3M2C2)
  chorismate + L-glutamine = anthranilate + pyruvate + L-glutamate + H(+) [RHEA:21732]
Step 2 of 5: anthranilate phosphoribosyltransferase (EC 2.4.2.18). Genes: trpD (SAMN04487991_0416, A0A1I3JP00)
  N-(5-phospho-beta-D-ribosyl)anthranilate + diphosphate = 5-phospho-alpha-D-ribose 1-diphosphate + anthranilate [RHEA:11768]
Step 3 of 5: phosphoribosylanthranilate isomerase (EC 5.3.1.24). Genes: trpF (SAMN04487991_3372, A0A1I3VH49)
  N-(5-phospho-beta-D-ribosyl)anthranilate = 1-(2-carboxyphenylamino)-1-deoxy-D-ribulose 5-phosphate [RHEA:21540]
Step 4 of 5: indole-3-glycerol-phosphate synthase (EC 4.1.1.48). Genes: trpC (SAMN04487991_0407, A0A1I3JN23)
  1-(2-carboxyphenylamino)-1-deoxy-D-ribulose 5-phosphate + H(+) = (1S,2R)-1-C-(indol-3-yl)glycerol 3-phosphate + CO2 + H2O [RHEA:23476]
Step 5 of 5: tryptophan synthase (EC 4.2.1.20). Genes: trpA (SAMN04487991_3390, A0A1I3VIL5), trpB (SAMN04487991_3373, A0A1I3VK83)
  (1S,2R)-1-C-(indol-3-yl)glycerol 3-phosphate + L-serine = D-glyceraldehyde 3-phosphate + L-tryptophan + H2O [RHEA:10532]
